A KEGG organism pathway
Organism: Microbacterium azadirachtae (Prokaryotes > Bacteria > Actinomycetota > Microbacterium)
The steps and any description are KEGG's general ones. This genome's genes are matched to them by orthology.

[Reactions]
* Malonyl-[acp] methyl ester => 3-Ketoglutaryl-[acp] methyl ester. Malonyl-[acp] methyl ester + Malonyl-[acyl-carrier protein] <=> 3-Ketoglutaryl-[acp] methyl ester + CO2 + Acyl-carrier protein (R10115, EC 2.3.1.179). Catalysed by 3-oxoacyl-[acyl-carrier-protein] synthase II: NFX31_04635, NFX31_09405, NFX31_01280.
* 3-Ketoglutaryl-[acp] methyl ester => 3-Hydroxyglutaryl-[acp] methyl ester. 3-Ketoglutaryl-[acp] methyl ester + NADPH + H+ <=> 3-Hydroxyglutaryl-[acp] methyl ester + NADP+ (R10116, EC 1.1.1.100). Catalysed by 3-oxoacyl-[acyl-carrier protein] reductase: NFX31_08210, NFX31_11730.
* Glutaryl-[acp] methyl ester => 3-Ketopimeloyl-[acp] methyl ester. Glutaryl-[acp] methyl ester + Malonyl-[acyl-carrier protein] <=> 3-Ketopimeloyl-[acp] methyl ester + CO2 + Acyl-carrier protein (R10119, EC 2.3.1.179). Catalysed by 3-oxoacyl-[acyl-carrier-protein] synthase II: NFX31_04635, NFX31_09405, NFX31_01280.
* 3-Ketopimeloyl-[acp] methyl ester => 3-Hydroxypimeloyl-[acp] methyl ester. 3-Ketopimeloyl-[acp] methyl ester + NADPH + H+ <=> 3-Hydroxypimeloyl-[acp] methyl ester + NADP+ (R10120, EC 1.1.1.100). Catalysed by 3-oxoacyl-[acyl-carrier protein] reductase: NFX31_08210, NFX31_11730.
* Biotin => Biotinyl-5'-AMP. ATP + Biotin <=> Diphosphate + Biotinyl-5'-AMP (R01074, EC 6.3.4.15). Catalysed by BirA family transcriptional regulator, biotin operon repressor / biotin---[acetyl-CoA-carboxylase] ligase: NFX31_05165.
* Biotinyl-5'-AMP => Holo-[carboxylase]. Biotinyl-5'-AMP + Apo-[carboxylase] <=> AMP + Holo-[carboxylase] (R05145, EC 6.3.4.15). Catalysed by BirA family transcriptional regulator, biotin operon repressor / biotin---[acetyl-CoA-carboxylase] ligase: NFX31_05165.

This pathway is Biotin metabolism - Microbacterium azadirachtae.
KEGG pathway maza00780
Class: Metabolism > Metabolism of cofactors and vitamins
